serine racemization

Organism: Amborella trichopoda
Source: AmborellaCyc enzyme list, placed on PMN pathways by enzyme name (computationally predicted pathway/genome database)

Identifier: PWY-8140
Pathway class: Other Amino Acid Biosynthesis
Evidence in the reference record: experimental

Steps:
1. L-serine <=> D-serine (EC 5.1.1.10, 5.1.1.18; 5.1.1.18-RXN)
   enzyme: serine racemase, encoded by V1.0_SCAFFOLD00009.282

Genes (1): V1.0_SCAFFOLD00009.282
